L-arginine biosynthesis in Methylomagnum ishizawai

Class: Amino-acid biosynthesis. Proteins placed by automatic annotation (unreviewed entries).

Sub-pathway: N(2)-acetyl-L-ornithine from L-glutamate
Step 1 of 4: amino-acid N-acetyltransferase (EC 2.3.1.1). Genes: argA (SAMN02949497_4192, A0A1Y6D998)
  L-glutamate + acetyl-CoA = N-acetyl-L-glutamate + CoA + H(+) [RHEA:24292]
Step 1 of 4: amino-acid N-acetyltransferase (EC 2.3.1.1); glutamate N-acetyltransferase (EC 2.3.1.35). Genes: argJ (SAMN02949497_3205, A0A1Y6D052)
  L-glutamate + acetyl-CoA = N-acetyl-L-glutamate + CoA + H(+) [RHEA:24292]
  N(2)-acetyl-L-ornithine + L-glutamate = N-acetyl-L-glutamate + L-ornithine [RHEA:15349]
Step 2 of 4: acetylglutamate kinase (EC 2.7.2.8). Genes: argB (SAMN02949497_1138, A0A1Y6D1I6)
  N-acetyl-L-glutamate + ATP = N-acetyl-L-glutamyl 5-phosphate + ADP [RHEA:14629]
Step 3 of 4: N-acetyl-gamma-glutamyl-phosphate reductase (EC 1.2.1.38). Genes: argC (SAMN02949497_2721, A0A1Y6CXG5)
  N-acetyl-L-glutamate 5-semialdehyde + phosphate + NADP(+) = N-acetyl-L-glutamyl 5-phosphate + NADPH + H(+) [RHEA:21588]
Step 4 of 4: acetylornithine transaminase (EC 2.6.1.11). Genes: argD (SAMN02949497_4418, A0A1Y6D9D3)
  N(2)-acetyl-L-ornithine + 2-oxoglutarate = N-acetyl-L-glutamate 5-semialdehyde + L-glutamate [RHEA:18049]

Sub-pathway: carbamoyl phosphate from bicarbonate
Step 1 of 1: carbamoyl-phosphate synthase (glutamine-hydrolyzing) (EC 6.3.5.5). Genes: carA (SAMN02949497_2635, A0A1Y6CYA4)
  hydrogencarbonate + L-glutamine + 2 ATP + H2O = carbamoyl phosphate + L-glutamate + 2 ADP + phosphate + 2 H(+) [RHEA:18633]
  L-glutamine + H2O = L-glutamate + NH4(+) [RHEA:15889]
Step 1 of 1: carbamoyl-phosphate synthase (glutamine-hydrolyzing) (EC 6.3.5.5); carbamoyl-phosphate synthase (ammonia) (EC 6.3.4.16). Genes: carB (SAMN02949497_2639, A0A1Y6CYG7)
  hydrogencarbonate + L-glutamine + 2 ATP + H2O = carbamoyl phosphate + L-glutamate + 2 ADP + phosphate + 2 H(+) [RHEA:18633]
  hydrogencarbonate + NH4(+) + 2 ATP = carbamoyl phosphate + 2 ADP + phosphate + 2 H(+) [RHEA:18029]

Sub-pathway: L-arginine from L-ornithine and carbamoyl phosphate
Step 2 of 3: argininosuccinate synthase (EC 6.3.4.5). Genes: argG (SAMN02949497_2074, A0A1Y6CWJ8)
  L-citrulline + L-aspartate + ATP = 2-(N(omega)-L-arginino)succinate + AMP + diphosphate + H(+) [RHEA:10932]
Step 3 of 3: argininosuccinate lyase (EC 4.3.2.1). Genes: argH (SAMN02949497_1123, A0A1Y6CTS5)
  2-(N(omega)-L-arginino)succinate = fumarate + L-arginine [RHEA:24020]
